# Protein modification > methylation > glutamate O-carboxy-methyltransferase

Organism: Oropetium thomaeum
Source: MapMan bin assignment (PLAZA 5.0)

Genes assigned to this bin (1):
- Ot_Chr9_g23384

Identifier: 18.10.1
Parent bin: Protein modification > methylation
